UMP biosynthesis via salvage pathway in Constantimarinum furrinae

Class: Pyrimidine metabolism. Proteins placed by automatic annotation (unreviewed entries).

Sub-pathway: UMP from uridine
Step 1 of 1: uridine/cytidine kinase (EC 2.7.1.48). Genes: ALE3EI_1867 (A0A7G8PVP9)
  uridine + ATP = UMP + ADP + H(+) [RHEA:16825]
  cytidine + ATP = CMP + ADP + H(+) [RHEA:24674]
